# Carbapenem biosynthesis - Catenibacterium mitsuokai
KEGG pathway cmit00332
Organism: Catenibacterium mitsuokai (Prokaryotes > Bacteria > other Bacillota > Catenibacterium)
Derived from the reference map by orthology, which does not show that the pathway is active here.
Class: Metabolism > Biosynthesis of other secondary metabolites

[Reactions]
* L-Glutamate => L-Glutamyl 5-phosphate. ATP + L-Glutamate <=> ADP + L-Glutamyl 5-phosphate (R00239, EC 2.7.2.11). Catalysed by glutamate 5-kinase: proB (NQ499_09910).
* L-Glutamyl 5-phosphate => L-Glutamate 5-semialdehyde. L-Glutamate 5-semialdehyde + Orthophosphate + NADP+ <=> L-Glutamyl 5-phosphate + NADPH + H+ (R03313, EC 1.2.1.41). Catalysed by glutamate-5-semialdehyde dehydrogenase: NQ499_09905.
